L-lysine biosynthesis via DAP pathway in Sphingobium quisquiliarum P25

Class: Amino-acid biosynthesis. Proteins placed by automatic annotation (unreviewed entries).

Sub-pathway: (S)-tetrahydrodipicolinate from L-aspartate
Step 1 of 4: aspartate kinase (EC 2.7.2.4). Genes: L288_10120 (T0GT42)
  L-aspartate + ATP = 4-phospho-L-aspartate + ADP [RHEA:23776]
Step 2 of 4: aspartate-semialdehyde dehydrogenase (EC 1.2.1.11). Genes: asd (L288_01300, T0HDT6)
  L-aspartate 4-semialdehyde + phosphate + NADP(+) = 4-phospho-L-aspartate + NADPH + H(+) [RHEA:24284]
Step 3 of 4: 4-hydroxy-tetrahydrodipicolinate synthase (EC 4.3.3.7). Genes: dapA (L288_10595, T0I4Z1)
  L-aspartate 4-semialdehyde + pyruvate = (2S,4S)-4-hydroxy-2,3,4,5-tetrahydrodipicolinate + H2O + H(+) [RHEA:34171]
Step 4 of 4: 4-hydroxy-tetrahydrodipicolinate reductase (EC 1.17.1.8). Genes: dapB (L288_15975, T0GPQ0)
  (S)-2,3,4,5-tetrahydrodipicolinate + NADP(+) + H2O = (2S,4S)-4-hydroxy-2,3,4,5-tetrahydrodipicolinate + NADPH + H(+) [RHEA:35331]
  (S)-2,3,4,5-tetrahydrodipicolinate + NAD(+) + H2O = (2S,4S)-4-hydroxy-2,3,4,5-tetrahydrodipicolinate + NADH + H(+) [RHEA:35323]

Sub-pathway: LL-2,6-diaminopimelate from (S)-tetrahydrodipicolinate (succinylase route)
Step 1 of 3: 2,3,4,5-tetrahydropyridine-2,6-dicarboxylate N-succinyltransferase (EC 2.3.1.117). Genes: dapD (L288_18910, T0GIA5)
  (S)-2,3,4,5-tetrahydrodipicolinate + succinyl-CoA + H2O = (S)-2-succinylamino-6-oxoheptanedioate + CoA [RHEA:17325]
Step 3 of 3: succinyl-diaminopimelate desuccinylase (EC 3.5.1.18). Genes: dapE (L288_05530, T0HBN9)
  N-succinyl-(2S,6S)-2,6-diaminopimelate + H2O = (2S,6S)-2,6-diaminopimelate + succinate [RHEA:22608]

Sub-pathway: DL-2,6-diaminopimelate from LL-2,6-diaminopimelate
Step 1 of 1: diaminopimelate epimerase (EC 5.1.1.7). Genes: dapF (L288_05930, T0H8U8)
  (2S,6S)-2,6-diaminopimelate = meso-2,6-diaminopimelate [RHEA:15393]

Sub-pathway: L-lysine from DL-2,6-diaminopimelate
Step 1 of 1: diaminopimelate decarboxylase (EC 4.1.1.20). Genes: lysA (L288_11875, T0GYX5)
  meso-2,6-diaminopimelate + H(+) = L-lysine + CO2 [RHEA:15101]
